Pantothenate/CoA biosynthesis in Aphanizomenon flos-aquae DEX188

Genome GCA_017346855.1 (Cyanobacteriota); 8 of 13 orthologous groups present.

- PanB, Ketopantoate hydroxymethyltransferase (COG0413; EC 2.1.2.11): HEQ12_09150 (QSV67093.1, 257 aa)
  (6R)-5,10-methylene-5,6,7,8-tetrahydrofolate + 3-methyl-2-oxobutanoate + H2O = 2-dehydropantoate + (6S)-5,6,7,8-tetrahydrofolate
- PanE, Ketopantoate reductase (COG1893; EC 1.1.1.169): HEQ12_11160 (QSV67431.1, 170 aa)
  (R)-pantoate + NADP(+) = 2-dehydropantoate + NADPH + H(+)
- PanD, Aspartate 1-decarboxylase (COG0853; EC 4.1.1.11): HEQ12_16865 (QSV68411.1, 127 aa)
  L-aspartate + H(+) = beta-alanine + CO2
- GadA, Aspartate 1-decarboxylase (COG0076; EC 4.1.1.11): HEQ12_17970 (QSV68606.1, 497 aa)
  L-aspartate + H(+) = beta-alanine + CO2
- PanC, Pantothenate synthetase (pantoate--beta-alanine ligase, AMP-forming) (COG0414; EC 6.3.2.1): HEQ12_05240 (QSV66410.1, 533 aa)
  (R)-pantoate + beta-alanine + ATP = (R)-pantothenate + AMP + diphosphate + H(+)
- CoaBC, Phosphopantothenoylcysteine synthetase (COG0452; EC 4.1.1.36;EC 6.3.2.5): HEQ12_05175 (QSV66397.1, 405 aa)
  N-[(R)-4-phosphopantothenoyl]-L-cysteine + H(+) = (R)-4'-phosphopantetheine + CO2; (R)-4'-phosphopantothenate + L-cysteine + CTP = N-[(R)-4-phosphopantothenoyl]-L-cysteine + CMP + diphosphate + H(+)
- CoaD, Phosphopantetheine adenylyltransferase (COG0669; EC 2.7.7.3): HEQ12_03380 (QSV69087.1, 193 aa)
  (R)-4'-phosphopantetheine + ATP + H(+) = 3'-dephospho-CoA + diphosphate
- CoaE, Dephospho-CoA kinase (COG0237; EC 2.7.1.24): HEQ12_15150 (QSV68120.1, 202 aa)
  3'-dephospho-CoA + ATP = ADP + CoA + H(+)
Not found in this genome: aPPS (COG1701), CoaA (COG1072), PanK (COG5146), PoK (COG1829), CAB4 (COG1019)
